Coccomyxa subellipsoidea C-169: enzymatic reactions outside pathways, EC 1.11

Source: CsubellipsoideaCyc

Reactions:
- 2 [protein]-L-cysteine + an organic hydroperoxide <=> a [protein]-disulfide + H2O + an alcohol (EC 1.11.1.15; 1.11.1.15-RXN)
   enzyme: Peroxiredoxin, encoded by 29496, 23522, 35935, 19705, 60773, 66400, 35922, 57581, 54937, 52624; evidence: computational
- an organic molecule + hydrogen bromide + hydrogen peroxide => an organobromine compound + 2 H2O (EC 1.11.1.18; RXN-11329)
   enzyme: bromide peroxidase, encoded by 48973; evidence: computational
- an organic molecule + chloride + hydrogen peroxide + H+ => an organochlorine compound + 2 H2O (EC 1.11.1.10; CHLORIDE-PEROXIDASE-RXN)
   enzyme: chloride peroxygenase, encoded by 57641; evidence: computational
- a hydroperoxy fatty acid + NADPH + H+ => a hydroxylated fatty acid + H2O + NADP+ (EC 1.11.1.22; RXN-13944)
   enzyme: hydroperoxy fatty acid reductase, encoded by 40544; evidence: computational
- hydrogen peroxide + 2 reduced c-type cytochrome + 2 H+ => 2 H2O + 2 oxidized c-type cytochrome (EC 1.11.1.5; CYTOCHROME-C-PEROXIDASE-RXN)
   enzyme: cytochrome c peroxidase, encoded by 29785; evidence: computational
- 9(S)-HPOTE + linoleate <=> 9(S)-hydroxy-(10E,12Z,15Z)-octadeca-10,12,15-trienoate + 9,10-epoxy-12-cis-octadecenoate (EC 1.11.2.3; RXN-12659)
   enzyme: linoleate 9,10-epoxidase, encoded by 58492; evidence: computational
- an organic molecule + an organic hydroperoxide <=> 2 alcohol (EC 1.11.2.3; RXN-11819)
   enzyme: peroxygenase, encoded by 58492, 58491; evidence: computational
